Protein modification > cysteine disulfide formation > endoplasmic reticulum > protein disulfide isomerase (PDI-B)
Dioscorea dumetorum, MapMan bin assignment (PLAZA 5.0)

Identifier: 18.12.1.3
Parent bin: Protein modification > cysteine disulfide formation > endoplasmic reticulum

Genes assigned to this bin (2):
- DDU495G0021
- DDU556G1175
